MapMan bin: Protein homeostasis > protein quality control > smallHsp holdase chaperone activities > class-C-II protein
Species: Lactuca sativa
Database: MapMan bin assignment (PLAZA 5.0)
Identifier: 19.1.8.2
Parent bin: Protein homeostasis > protein quality control > smallHsp holdase chaperone activities

Genes assigned to this bin (6):
Lsat_1_v5_gn_7_60201, Lsat_1_v5_gn_7_60240, Lsat_1_v5_gn_7_61001, Lsat_1_v5_gn_7_61041, Lsat_1_v5_gn_7_61061, Lsat_1_v5_gn_7_61081
